Target: PAGE1
Organism: Homo sapiens
Evidence: text mining, prediction, high-throughput screens or automatic expansion of pathway diagrams; not curated as such by hand
Identifier: O75459
Protein name: P antigen family member 1

Text-mined or predicted regulation:
- Transcription factors without a cited paper, each regulates transcription of PAGE1: CEBPA, CTCF [PAZAR, DoRothEA confidence D]; EP300, FOSL2, FOXA1, FOXA2, HDAC2, HEY1, HNF4A, HNF4G, JUND, RXRA, SP1, TCF4, USF1 [ENCODE-distal]; MYB [RegNetwork, TRED, DoRothEA confidence D]